Organism: Candidatus Sulfidibacterium hydrothermale, genome GCF_020149915.1 (Bacteroidota); 9 of 9 orthologous groups of one pathway present.

- LpxA, Acyl-[acyl carrier protein]--UDP-N-acetylglucosamine O-acyltransferase (COG1043; EC 2.3.1.129): LA303_RS06755 (WP_240524528.1, 262 aa)
  a (3R)-hydroxyacyl-[ACP] + UDP-N-acetyl-alpha-D-glucosamine = a UDP-3-O-[(3R)-3-hydroxyacyl]-N-acetyl-alpha-D-glucosamine + holo-[ACP]
- LpxC, UDP-3-O-acyl-N-acetylglucosamine deacetylase (COG0774; EC 3.5.1.108): LA303_RS06760 (WP_262901451.1, 308 aa)
  a UDP-3-O-[(3R)-3-hydroxyacyl]-N-acetyl-alpha-D-glucosamine + H2O = a UDP-3-O-[(3R)-3-hydroxyacyl]-alpha-D-glucosamine + acetate
- LpxD, UDP-3-O-[3-hydroxymyristoyl] glucosamine N-acyltransferase (COG1044; EC 2.3.1.191): LA303_RS06765 (WP_240524529.1, 343 aa)
  a UDP-3-O-[(3R)-3-hydroxyacyl]-alpha-D-glucosamine + a (3R)-hydroxyacyl-[ACP] = a UDP-2-N,3-O-bis[(3R)-3-hydroxyacyl]-alpha-D-glucosamine + holo-[ACP] + H(+)
- LpxB, Lipid A disaccharide synthetase (COG0763; EC 2.4.1.182): LA303_RS08615 (WP_240524874.1, 367 aa)
  a lipid X + a UDP-2-N,3-O-bis[(3R)-3-hydroxyacyl]-alpha-D-glucosamine = a lipid A disaccharide + UDP + H(+)
- LpxK, Tetraacyldisaccharide-1-P 4'-kinase (Lipid A 4'-kinase) (COG1663; EC 2.7.1.130): LA303_RS08350 (WP_240524823.1, 362 aa)
  a lipid A disaccharide + ATP = a lipid IVA + ADP + H(+)
- KdsA, 3-deoxy-D-manno-octulosonic acid (KDO) 8-phosphate synthase (COG2877; EC 2.5.1.55): LA303_RS03500 (WP_240526549.1, 275 aa)
  D-arabinose 5-phosphate + phosphoenolpyruvate + H2O = 3-deoxy-alpha-D-manno-2-octulosonate-8-phosphate + phosphate
- KdsB, CMP-2-keto-3-deoxyoctulosonic acid synthetase (COG1212; EC 2.7.7.38): LA303_RS06940 (WP_240524564.1, 258 aa)
  3-deoxy-alpha-D-manno-oct-2-ulosonate + CTP = CMP-3-deoxy-beta-D-manno-octulosonate + diphosphate
- KdtA, 3-deoxy-D-manno-octulosonic-acid transferase (COG1519; EC 2.4.99.12;EC 2.4.99.13): LA303_RS01445 (WP_240526163.1, 424 aa)
  a lipid IVA + CMP-3-deoxy-beta-D-manno-octulosonate = an alpha-Kdo-(2->6)-lipid IVA + CMP + H(+); an alpha-Kdo-(2->6)-lipid IVA + CMP-3-deoxy-beta-D-manno-octulosonate = an alpha-Kdo-(2->4)-alpha-Kdo-(2->6)-lipid IVA + CMP + H(+)
- LpxP, Palmitoleoyl-ACP: Kdo2-lipid-IV acyltransferase (COG1560; EC 2.3.1.242): LA303_RS13050 (WP_240525818.1, 292 aa)
  (9Z)-hexadecenoyl-[ACP] + alpha-Kdo-(2->4)-alpha-Kdo-(2->6)-lipid IVA (E. coli) = (9Z)-hexadecenoyl-(Kdo)2-lipid IVA (E. coli) + holo-[ACP]

Pathway or system: Lipid A biosynthesis.
